Organism: Aspergillus violaceofuscus CBS 115571. Proteins placed by automatic annotation (unreviewed entries).

Member: adenylyl-sulfate kinase (EC 2.7.1.25). Genes: BO99DRAFT_404563 (A0A2V5H849)
  adenosine 5'-phosphosulfate + ATP = 3'-phosphoadenylyl sulfate + ADP + H(+) [RHEA:24152]

Pathway: sulfate assimilation (sulfur metabolism) in Aspergillus violaceofuscus CBS 115571.
